# O-Antigen nucleotide sugar biosynthesis - Capnocytophaga stomatis
KEGG pathway csto00541
Organism: Capnocytophaga stomatis (Prokaryotes > Bacteria > Bacteroidota > Capnocytophaga)
Derived from the reference map by orthology, which does not show that the pathway is active here.
Class: Metabolism > Glycan biosynthesis and metabolism

## dTDP-L-Rha biosynthesis, Glc-1P => dTDP-L-Rha (module M00793, complete in this genome)
1. D-Glucose 1-phosphate => dTDP-glucose. dTTP + D-Glucose 1-phosphate <=> Diphosphate + dTDP-glucose (R02328, EC 2.7.7.24). Catalysed by glucose-1-phosphate thymidylyltransferase: rfbA (CGC58_04595).
2. dTDP-glucose => dTDP-4-oxo-6-deoxy-D-glucose. dTDP-glucose <=> dTDP-4-oxo-6-deoxy-D-glucose + H2O (R06513, EC 4.2.1.46). Catalysed by dTDP-glucose 4,6-dehydratase: rfbB (CGC58_04620).
3. dTDP-4-oxo-6-deoxy-D-glucose <=> dTDP-4-dehydro-beta-L-rhamnose (R06514, EC 5.1.3.13). Catalysed by dTDP-4-dehydrorhamnose 3,5-epimerase: rfbC (CGC58_04605).
4. dTDP-4-dehydro-beta-L-rhamnose => dTDP-L-rhamnose. dTDP-L-rhamnose + NADP+ <=> dTDP-4-dehydro-beta-L-rhamnose + NADPH + H+ (R02777, EC 1.1.1.133). Catalysed by dTDP-4-dehydrorhamnose reductase: rfbD (CGC58_04610).

## UDP-GalNAcA biosynthesis, UDP-GlcNAc => UDP-GalNAcA (module M01036, complete in this genome)
1. UDP-N-acetyl-alpha-D-glucosamine => UDP-N-acetyl-2-amino-2-deoxy-D-glucuronate. UDP-N-acetyl-alpha-D-glucosamine + 2 NAD+ + H2O <=> UDP-N-acetyl-2-amino-2-deoxy-D-glucuronate + 2 NADH + 2 H+ (R00421, EC 1.1.1.136). Catalysed by UDP-N-acetyl-D-glucosamine/UDP-N-acetyl-D-galactosamine dehydrogenase: CGC58_04820.
2. UDP-N-acetyl-2-amino-2-deoxy-D-glucuronate <=> UDP-N-acetyl-D-galactosaminuronic acid (R08706, EC 5.1.3.45). Catalysed by UDP-N-acetylglucosamine/UDP-N-acetyl-alpha-D-glucosaminouronate 4-epimerase: CGC58_04815.
3. From the substrate of step 1: UDP-N-acetyl-alpha-D-glucosamine <=> UDP-N-acetyl-D-galactosamine (R00418, EC 5.1.3.7). Catalysed by UDP-N-acetylglucosamine/UDP-N-acetyl-alpha-D-glucosaminouronate 4-epimerase: CGC58_04815.
4. UDP-N-acetyl-D-galactosamine => UDP-N-acetyl-D-galactosaminuronic acid. UDP-N-acetyl-D-galactosamine + 2 NAD+ + H2O <=> UDP-N-acetyl-D-galactosaminuronic acid + 2 NADH + 2 H+ (R06894, EC 1.1.1.-). Catalysed by UDP-N-acetyl-D-glucosamine/UDP-N-acetyl-D-galactosamine dehydrogenase: CGC58_04820.

## Further reactions
* UDP-glucose => UDP-glucuronate. UDP-glucose + H2O + 2 NAD+ <=> UDP-glucuronate + 2 NADH + 2 H+ (R00286, EC 1.1.1.22). Catalysed by UDPglucose 6-dehydrogenase: CGC58_04545.
* UDP-2-acetamido-2-deoxy-alpha-D-ribo-hex-3-uluronate => UDP-2-acetamido-3-amino-2,3-dideoxy-alpha-D-glucuronate. UDP-2-acetamido-2-deoxy-alpha-D-ribo-hex-3-uluronate + L-Glutamate <=> UDP-2-acetamido-3-amino-2,3-dideoxy-alpha-D-glucuronate + 2-Oxoglutarate (R10141, EC 2.6.1.98). Catalysed by UDP-2-acetamido-2-deoxy-ribo-hexuluronate aminotransferase: CGC58_07425.
* UDP-N-acetyl-alpha-D-glucosamine <=> UDP-N-acetyl-D-mannosamine (R00420, EC 5.1.3.14). Catalysed by UDP-N-acetylglucosamine 2-epimerase (non-hydrolysing): CGC58_12375.
* D-Mannose 1-phosphate <=> GDP-mannose. GTP + D-Mannose 1-phosphate <=> Diphosphate + GDP-mannose (R00885, EC 2.7.7.13). Catalysed by mannose-1-phosphate guanylyltransferase: CGC58_00555.

## Other genes on the map
* CGC58_04550: ADP-L-glycero-D-manno-heptose-6-epimerase [K01784; EC 5.1.3.2]
* galE (CGC58_08335): UDP-glucose 4-epimerase GalE [K01784; EC 5.1.3.2]
* CGC58_10880: mannose-6-phosphate isomerase [K01809; EC 5.3.1.8]
* glmM (CGC58_00565): phosphoglucosamine mutase [K01840; EC 5.4.2.8]

## Modules complete in this genome
* CMP-KDO biosynthesis, ribulose-5P => CMP-KDO (M00063)
* dTDP-L-Rha biosynthesis, Glc-1P => dTDP-L-Rha (M00793)
* UDP-GalNAcA biosynthesis, UDP-GlcNAc => UDP-GalNAcA (M01036)
